Glycine cleavage in Brevefilum fermentans

Genome GCF_900184705.1 (Chloroflexota); 5 of 5 orthologous groups present.

- GcvP1, Glycine cleavage system protein P (pyridoxal-binding), N-terminal domain (COG0403; EC 1.4.4.2): CFX1CAM_RS06220 (WP_087862192.1, 451 aa)
  N(6)-[(R)-lipoyl]-L-lysyl-[glycine-cleavage complex H protein] + glycine + H(+) = N(6)-[(R)-S(8)-aminomethyldihydrolipoyl]-L-lysyl-[glycine-cleavage complex H protein] + CO2
- GcvP2, Glycine cleavage system protein P (pyridoxal-binding), C-terminal domain (COG1003; EC 1.4.4.2): CFX1CAM_RS06215 (WP_087862191.1, 487 aa)
  N(6)-[(R)-lipoyl]-L-lysyl-[glycine-cleavage complex H protein] + glycine + H(+) = N(6)-[(R)-S(8)-aminomethyldihydrolipoyl]-L-lysyl-[glycine-cleavage complex H protein] + CO2
- GcvT, Glycine cleavage system protein T (aminomethyltransferase) (COG0404; EC 2.1.2.10): CFX1CAM_RS11390 (WP_157891788.1, 1044 aa)
  N(6)-[(R)-S(8)-aminomethyldihydrolipoyl]-L-lysyl-[protein] + (6S)-5,6,7,8-tetrahydrofolate = N(6)-[(R)-dihydrolipoyl]-L-lysyl-[protein] + (6R)-5,10-methylene-5,6,7,8-tetrahydrofolate + NH4(+)
- GcvH, Glycine cleavage system protein H (lipoate-binding) (COG0509): CFX1CAM_RS06225 (WP_087862193.1, 130 aa)
- Lpd, Dihydrolipoyl dehydrogenase (COG1249; EC 1.8.1.4): CFX1CAM_RS01160 (WP_087861248.1, 465 aa)
  N(6)-[(R)-dihydrolipoyl]-L-lysyl-[protein] + NAD(+) = N(6)-[(R)-lipoyl]-L-lysyl-[protein] + NADH + H(+)
